# Lyz2
Organism: Mus musculus (translated from human by orthology)
Evidence: text mining, prediction, high-throughput screens or automatic expansion of pathway diagrams; not curated as such by hand
Identifier: P08905
Protein name: Lysozyme C-2

Text-mined or predicted regulation:
- Prkacb (cAMP-dependent protein kinase catalytic subunit beta) acts on Lyz2 [NetworKIN; PMID 17570479]
- Myb induces transcription of Lyz2 [ExTRI, GEREDB; PMID 11716756, 17950008, 17959653, 20524209, 7684005]
- Ctcf (Transcriptional repressor CTCF) induces transcription of Lyz2 [ENCODE-distal, ExTRI, GEREDB; PMID 10480923, 10940558]
- Ehf (ETS homologous factor) induces transcription of Lyz2 [ExTRI; PMID 17905856]
- Elf1 (ETS-related transcription factor Elf-1) induces transcription of Lyz2 [ExTRI; PMID 10400620]
- Elf3 (ETS-related transcription factor Elf-3) induces transcription of Lyz2 [ExTRI, GEREDB; PMID 17905856]
- Elf5 (ETS-related transcription factor Elf-5) induces transcription of Lyz2 [ExTRI; PMID 17905856]
- Ets1 (Protein C-ets-1) induces transcription of Lyz2 [ENCODE-distal, GEREDB, RegNetwork, TRED, DoRothEA confidence D; PMID 15907486]
- Irf1 (Interferon regulatory factor 1) induces transcription of Lyz2 [ExTRI, GEREDB; PMID 11716756]
- Nr3c1 (Glucocorticoid receptor) induces transcription of Lyz2 [GEREDB; PMID 2762116]
- Rel induces transcription of Lyz2 [ExTRI; PMID 8546707]
- Rela (Transcription factor p65) induces transcription of Lyz2 [ExTRI; PMID 8546707]
- Runx1 induces transcription of Lyz2 [ExTRI; PMID 17000900]
- Spi1 (Transcription factor PU.1) induces transcription of Lyz2 [ARACNe-GTEx, ENCODE-distal, ExTRI, GEREDB, PAZAR, DoRothEA confidence D; PMID 9368014]
- Ssrp1 (FACT complex subunit SSRP1) induces transcription of Lyz2 [ExTRI; PMID 8546707]
- Transcription factors without a cited paper, each regulates transcription of Lyz2: Ccnt2, Cebpb, E2f6, Fosl1, Gabpa, Gata1, Gata2, Hdac2, Junb, Jund, Max, Mxi1, Myc, Rad21, Tal1, Usf1 [ENCODE-distal]; Cebpa, Esr1, Foxa1, Hnf4a [PAZAR, DoRothEA confidence D]; Ep300 [ENCODE-distal, ENCODE-proximal]
- Phosphorylation at Ser42 by Prkacb [KEA; PMID 17570479]